RNA processing > pre-RNA splicing > U2-type-intron-specific major spliceosome > U6-associated LSm accessory ribonucleoprotein complex > component LSm2
Arabidopsis thaliana, MapMan bin assignment (MapMan store resource 532)

Identifier: 16.1.1.7.2
Parent bin: RNA processing > pre-RNA splicing > U2-type-intron-specific major spliceosome > U6-associated LSm accessory ribonucleoprotein complex

Genes assigned to this bin (1):
- LSM2 (Small nuclear ribonucleoprotein family protein)
